Organism: Oryza sativa Japonica Group
Source: MapMan bin assignment (MapMan store resource 541)

N-terminal myristoylation (1):
LOC4327681

Cys-linked prenylation (7):
- LOC4327435 (probable phytol kinase 2, chloroplastic)
- LOC4327880 (protein farnesyltransferase subunit beta)
- LOC4347566 (protein farnesyltransferase/geranylgeranyltransferase type-1 subunit alpha)
- LOC4349551 (probable phytol kinase 2, chloroplastic)
- LOC4351259 (probable phytol kinase 2, chloroplastic)
- LOC9269735 (putative dihydroflavonol 4-reductase)
- LOC_Os01g05680

Cys-linked S-acylation (36):
LOC4325051 LOC4325318 LOC4327131 LOC4327233 LOC4327508 LOC4328524 LOC4331158 LOC4331284 LOC4332017 LOC4332408 LOC4332904 LOC4334485 LOC4335072 LOC4336661 LOC4336788 LOC4338902 LOC4338999 LOC4340851 LOC4341648 LOC4343180 LOC4346154 LOC4346178 LOC4346287 LOC4347526 LOC4348347
LOC4349396 LOC4349695 LOC4350651 LOC4350702 LOC4352214 LOC9266663 LOC9269686 LOC_Os01g17160 LOC_Os04g57819 LOC_Os12g03730 LOC_Os12g16210

Glycophosphatidylinositol (GPI) anchor addition (23):
LOC107277657, LOC4324190, LOC4324399, LOC4324979, LOC4328747, LOC4329782, LOC4330019, LOC4330366, LOC4331492, LOC4333043, LOC4333686, LOC4337416, LOC4337911, LOC4348186, LOC4349445, LOC4352265, LOC4352700, LOC9268920, LOC9269143, LOC9271607, LOC_Os01g07212, LOC_Os01g64990, LOC_Os02g02110

MapMan bin: Protein modification > lipidation
Identifier: 18.3
Parent bin: Protein modification
Child terms with annotated genes: Protein modification > lipidation > N-terminal myristoylation (1); Protein modification > lipidation > Cys-linked prenylation (7); Protein modification > lipidation > Cys-linked S-acylation (36); Protein modification > lipidation > glycophosphatidylinositol (GPI) anchor addition (23)
